Pathway: Glyoxylate and dicarboxylate metabolism - Spiroplasma eriocheiris
KEGG pathway seri00630
Organism: Spiroplasma eriocheiris (Prokaryotes > Bacteria > Mycoplasmatota > Spiroplasma)
Projected from a reference pathway through KEGG orthologs, so not all of it need apply to this organism.
Class: Metabolism > Carbohydrate metabolism

Reactions:
  Glycine => L-Serine. 5,10-Methylenetetrahydrofolate + Glycine + H2O <=> Tetrahydrofolate + L-Serine (R00945, EC 2.1.2.1). Catalysed by glycine hydroxymethyltransferase: glyA (SERIO_v1c11790).
  Glycine => Ammonia. Glycine + Tetrahydrofolate + NAD+ <=> 5,10-Methylenetetrahydrofolate + Ammonia + CO2 + NADH + H+ (R01221, EC 1.4.1.27). Catalysed by dihydrolipoyl dehydrogenase: pdhD (SERIO_v1c03440).
  4-Hydroxy-2-oxoglutarate <=> Pyruvate + Glyoxylate (R00470, EC 4.1.3.42). Catalysed by 2-dehydro-3-deoxyphosphogluconate aldolase / (4S)-4-hydroxy-2-oxoglutarate aldolase: kdgA (SERIO_v1c02400).
